Organism: Solanum tuberosum. PlantSEED functional roles with their genes and reactions; genes were assigned by protein similarity to curated Arabidopsis enzymes.

Acetyl-coenzyme A carboxyl transferase alpha chain (EC 6.4.1.2)
  genes: PGSC0003DMP400000071, PGSC0003DMP400035297
  ATP + Acetyl-CoA + H2CO3 <=> ADP + Phosphate + H+ + Malonyl-CoA
Acetyl-coenzyme A carboxyl transferase domain of homomeric ACCase (EC 6.4.1.2)
  genes: PGSC0003DMP400015019
  ATP + Acetyl-CoA + H2CO3 <=> ADP + Phosphate + H+ + Malonyl-CoA
Biotin carboxyl carrier domain of homomeric Acetyl-CoA carboxylase
  genes: PGSC0003DMP400015019
  ATP + Acetyl-CoA + H2CO3 <=> ADP + Phosphate + H+ + Malonyl-CoA
Biotin carboxylase domain of homomeric ACCase (EC 6.3.4.14)
  genes: PGSC0003DMP400015019
  ATP + Acetyl-CoA + H2CO3 <=> ADP + Phosphate + H+ + Malonyl-CoA
Enoyl-[acyl-carrier-protein] reductase [NADH] (EC 1.3.1.9)
  genes: PGSC0003DMP400020262, PGSC0003DMP400055320
  NAD + Octanoyl-ACP <=> NADH + H+ + (2E)-Octenoyl-[acp]
  NADH + (2E)-Octadecenoyl-[acp] <=> NAD + Stearoyl-[acyl-carrier protein]
  NAD + Hexanoyl-ACP <=> NADH + H+ + (2E)-Hexenoyl-[acp]
  NADH + H+ + Crotonyl-ACPs <=> NAD + Butyryl-ACP
  NAD + Cis-vaccenoyl-ACPs <=> NADH + H+ + a cis-vaccen-2-enoyl-[acp]
  NAD + Myristoyl-ACPs <=> NADH + 2 H+ + (2E)-Tetradecenoyl-[acp]
  NADH + H+ + (2E)-Hexadecenoyl-[acp] <=> NAD + Palmitoyl-ACP
  NAD + Dodecanoyl-ACP <=> NADH + 2 H+ + (2E)-Dodecenoyl-[acp]
  NAD + Decanoyl-ACP <=> NADH + H+ + Trans-D2-decenoyl-ACPs
3-hydroxyacyl-[acyl-carrier-protein] dehydratase, FabZ form (EC 4.2.1.59)
  genes: PGSC0003DMP400022238
  R-3-hydroxy-cis-vaccenoyl-ACPs <=> H2O + a cis-vaccen-2-enoyl-[acp]
  (R)-3-Hydroxydecanoyl-[acyl-carrier protein] <=> H2O + Trans-D2-decenoyl-ACPs
  R-3-Hydroxypalmitoyl-ACPs <=> H2O + H+ + (2E)-Hexadecenoyl-[acp]
  D-3-Hydroxydodecanoyl-[acp] <=> H2O + (2E)-Dodecenoyl-[acp]
  3-Hydroxy-octanoyl-ACPs <=> H2O + (2E)-Octenoyl-[acp]
  D-3-Hydroxyhexanoyl-[acp] <=> H2O + (2E)-Hexenoyl-[acp]
  Beta-3-hydroxybutyryl-ACPs <=> H2O + Crotonyl-ACPs
  HMA <=> H2O + (2E)-Tetradecenoyl-[acp]
  R-3-hydroxystearoyl-ACPs <=> H2O + (2E)-Octadecenoyl-[acp]
3-oxoacyl-[acyl-carrier protein] reductase (EC 1.1.1.100)
  genes: PGSC0003DMP400026745, PGSC0003DMP400030500, PGSC0003DMP400046835
  NADP + (R)-3-Hydroxydecanoyl-[acyl-carrier protein] <=> NADPH + H+ + 3-oxodecanoyl-acp
  NADP + R-3-hydroxy-cis-vaccenoyl-ACPs <=> NADPH + H+ + 3-oxo-cis-vaccenoyl-ACPs
  NADPH + H+ + Acetoacetyl-ACP <=> NADP + Beta-3-hydroxybutyryl-ACPs
  NADP + D-3-Hydroxydodecanoyl-[acp] <=> NADPH + 3-oxododecanoyl-acp
  NADP + R-3-hydroxystearoyl-ACPs <=> NADPH + H+ + 3-Oxostearoyl-[acp]
  NADP + D-3-Hydroxyhexanoyl-[acp] <=> NADPH + 3-Oxohexanoyl-[acp]
  NADP + 3-Hydroxy-octanoyl-ACPs <=> NADPH + H+ + 3-oxooctanoyl-acp
  NADP + HMA <=> NADPH + 3-oxotetradecanoyl-acp
  NADP + R-3-Hydroxypalmitoyl-ACPs <=> NADPH + H+ + 3-oxohexadecanoyl-acp
Malonyl CoA-acyl carrier protein transacylase (EC 2.3.1.39)
  genes: PGSC0003DMP400037030
  H+ + Malonyl-CoA + ACP <=> CoA + Malonyl-acyl-carrierprotein-
3-oxoacyl-[acyl-carrier-protein] synthase, KASI (EC 2.3.1.41)
  genes: PGSC0003DMP400021710, PGSC0003DMP400014579
  Butyryl-ACP + Malonyl-acyl-carrierprotein- <=> CO2 + 3-Oxohexanoyl-[acp] + ACP
  Octanoyl-ACP + Malonyl-acyl-carrierprotein- <=> CO2 + 3-oxodecanoyl-acp + ACP
  Malonyl-acyl-carrierprotein- + Palmitoleoyl-ACPs <=> CO2 + ACP + 3-oxo-cis-vaccenoyl-ACPs
  Dodecanoyl-ACP + Malonyl-acyl-carrierprotein- <=> CO2 + 3-oxotetradecanoyl-acp + ACP
  Malonyl-acyl-carrierprotein- + Myristoyl-ACPs <=> CO2 + 3-oxohexadecanoyl-acp + ACP
  H+ + Hexanoyl-ACP + Malonyl-acyl-carrierprotein- <=> CO2 + 3-oxooctanoyl-acp + ACP
  Decanoyl-ACP + Malonyl-acyl-carrierprotein- <=> CO2 + 3-oxododecanoyl-acp + ACP
Long-chain-fatty-acid--CoA ligase (EC 6.2.1.3)
  genes: PGSC0003DMP400000465, PGSC0003DMP400001692, PGSC0003DMP400043698, PGSC0003DMP400015933, PGSC0003DMP400000641, PGSC0003DMP400030413, PGSC0003DMP400042714
  ATP + CoA + octanoate <=> PPi + AMP + Octanoyl-CoA
  ATP + CoA + Decanoate <=> PPi + AMP + Decanoyl-CoA
  ATP + CoA + Linoleate <=> PPi + AMP + Linoleoyl-CoA
  ATP + CoA + Palmitate <=> PPi + AMP + Palmitoyl-CoA
  ATP + CoA + Myristic acid <=> PPi + AMP + Myristoyl-CoA
  ATP + CoA + ocdca <=> PPi + AMP + strcoa
  ATP + CoA + Oleate <=> PPi + AMP + cis-octadec-9-enoyl-coa
  ATP + CoA + Nervonic acid <=> PPi + AMP + Nervonoyl-CoA
  ATP + CoA + Docosanoate <=> PPi + AMP + Behenoyl-CoA
Acyl-CoA thioesterase II (EC 3.1.2.-)
  genes: PGSC0003DMP400000362, PGSC0003DMP400000431
  H2O + Palmitoyl-CoA => CoA + H+ + Palmitate
  H2O + cis-octadec-9-enoyl-coa => CoA + H+ + Oleate
  H2O + strcoa => CoA + H+ + ocdca
  H2O + Lauroyl-CoA => CoA + H+ + ddca
Palmitoyl-[acyl carrier protein] thioesterase (EC 3.1.2.-)
  genes: PGSC0003DMP400046022, PGSC0003DMP400059797, PGSC0003DMP400001999
  H2O + Palmitoyl-ACP <=> Palmitate + ACP
Oleoyl-[acyl carrier protein] thioesterase (EC 3.1.2.14)
  genes: PGSC0003DMP400034992, PGSC0003DMP400046022, PGSC0003DMP400059797, PGSC0003DMP400001999
  H2O + H+ + Oleoyl-ACPs <=> Oleate + ACP
  H2O + Cis-vaccenoyl-ACPs <=> H+ + ACP + (Z)-11-octadecenoic acid
Stearoyl-[acyl carrier protein] thioesterase (EC 3.1.2.-)
  genes: PGSC0003DMP400046022, PGSC0003DMP400059797, PGSC0003DMP400001999
  H2O + Stearoyl-[acyl-carrier protein] <=> ocdca + ACP
3-oxoacyl-[acyl-carrier-protein] synthase, KASIII (EC 2.3.1.180)
  genes: PGSC0003DMP400045670
  Acetyl-CoA + Malonyl-acyl-carrierprotein- <=> CoA + CO2 + Acetoacetyl-ACP
3-oxoacyl-[acyl-carrier-protein] synthase, KASII (EC 2.3.1.179)
  genes: PGSC0003DMP400039694, PGSC0003DMP400024038, PGSC0003DMP400005274
  2 H+ + Malonyl-CoA + Palmitoyl-ACP <=> CoA + CO2 + 3-Oxostearoyl-[acp]

PlantSEED subsystem: Fatty acid biosynthesis (plastidial).
Class: Fatty acids
MetaCyc pathways covered: fatty acid elongation -- saturated; fatty acid biosynthesis initiation I; long-chain fatty acid activation; oleate biosynthesis I (plants); palmitate biosynthesis II (bacteria and plants); stearate biosynthesis II (bacteria and plants)